A KEGG organism pathway
Organism: Moorella thermoacetica ATCC 39073 (Prokaryotes > Bacteria > Clostridia > Neomoorella)
The steps and any description are KEGG's general ones. This genome's genes are matched to them by orthology.

Genes
- Moth_2468: DNA-directed RNA polymerase subunit beta [K03043; EC 2.7.7.6]
- Moth_2467: DNA-directed RNA polymerase subunit beta' [K03046; EC 2.7.7.6]
- Moth_2431: DNA-directed RNA polymerase subunit alpha [K03040; EC 2.7.7.6]
- Moth_0892: DNA-directed RNA polymerase subunit omega [K03060; EC 2.7.7.6]

This pathway is RNA polymerase - Moorella thermoacetica ATCC 39073.
KEGG pathway mta03020
Class: Genetic Information Processing > Transcription
